# Glycosphingolipid biosynthesis - lacto and neolacto series - Artemia franciscana
KEGG pathway afra00601
Organism: Artemia franciscana (Eukaryotes > Animals > other Arthropods > Crustaceans)
Projected from a reference pathway through KEGG orthologs, so not all of it need apply to this organism.
Only part of this genome's gene assignments is listed here.
Class: Metabolism > Glycan biosynthesis and metabolism

Reactions
Lc3Cer => Lc4Cer. UDP-D-galactose + Lc3Cer <=> UDP + Lc4Cer (R06006, EC 2.4.1.86). Catalysed by beta-1,3-galactosyltransferase 1: 136035490.
Paragloboside => IV4Gala-nLc4-Cer. UDP-D-galactose + Paragloboside <=> UDP + IV4Gala-nLc4-Cer (R11375, EC 2.4.1.228). Catalysed by lactosylceramide 4-alpha-galactosyltransferase: 136024572, 136024647, 136024717, 136024718, 136027036, 136034402, 136034403, 136038554.
